Pyruvate metabolism - Corynebacterium durum
KEGG pathway cdur00620
Organism: Corynebacterium durum (Prokaryotes > Bacteria > Actinomycetota > Corynebacterium)
Projected from a reference pathway through KEGG orthologs, so not all of it need apply to this organism.
Class: Metabolism > Carbohydrate metabolism

## Pyruvate oxidation, pyruvate => acetyl-CoA (module M00307, complete in this genome)
1. Pyruvate + Thiamin diphosphate => 2-(alpha-Hydroxyethyl)thiamine diphosphate. Pyruvate + Thiamin diphosphate <=> 2-(alpha-Hydroxyethyl)thiamine diphosphate + CO2 (R00014, EC 1.2.4.1). Catalysed by pyruvate dehydrogenase E1 component: aceE (CDUR_09585).
2. 2-(alpha-Hydroxyethyl)thiamine diphosphate + Enzyme N6-(lipoyl)lysine <=> [Dihydrolipoyllysine-residue acetyltransferase] S-acetyldihydrolipoyllysine + Thiamin diphosphate (R03270, EC 1.2.4.1). Catalysed by pyruvate dehydrogenase E1 component: aceE.
3. [Dihydrolipoyllysine-residue acetyltransferase] S-acetyldihydrolipoyllysine <=> Acetyl-CoA + Enzyme N6-(dihydrolipoyl)lysine. Acetyl-CoA + Enzyme N6-(dihydrolipoyl)lysine <=> CoA + [Dihydrolipoyllysine-residue acetyltransferase] S-acetyldihydrolipoyllysine (R02569, EC 2.3.1.12). Catalysed by pyruvate dehydrogenase E2 component (dihydrolipoyllysine-residue acetyltransferase): aceF (CDUR_09280).
  Alternative to steps 1-3: Pyruvate => Acetyl-CoA. Pyruvate + CoA + NAD+ <=> Acetyl-CoA + CO2 + NADH + H+ (R00209, EC 1.2.1.104). Catalysed by pyruvate dehydrogenase E1 component: aceE; dihydrolipoyl dehydrogenase: lpd (CDUR_01340); pyruvate dehydrogenase E2 component (dihydrolipoyllysine-residue acetyltransferase): aceF.
4. Enzyme N6-(dihydrolipoyl)lysine <=> Enzyme N6-(lipoyl)lysine. Enzyme N6-(dihydrolipoyl)lysine + NAD+ <=> Enzyme N6-(lipoyl)lysine + NADH + H+ (R07618, EC 1.8.1.4). Catalysed by dihydrolipoyl dehydrogenase: lpd.

## Phosphate acetyltransferase-acetate kinase pathway, acetyl-CoA => acetate (module M00579, complete in this genome)
1. Acetyl-CoA <=> Acetyl phosphate. Acetyl-CoA + Orthophosphate <=> CoA + Acetyl phosphate (R00230, EC 2.3.1.8). Catalysed by phosphate acetyltransferase: pta (CDUR_12060).
2. Acetyl phosphate <=> Acetate. ATP + Acetate <=> ADP + Acetyl phosphate (R00315, EC 2.7.2.1). Catalysed by acetate kinase: ackA (CDUR_12055).

## CAM (Crassulacean acid metabolism), dark (module M00168, complete in this genome)
1. Phosphoenolpyruvate + CO2 => Oxaloacetate. Orthophosphate + Oxaloacetate <=> H2O + Phosphoenolpyruvate + CO2 (R00345, EC 4.1.1.31). Catalysed by phosphoenolpyruvate carboxylase: ppc (CDUR_06330).
2. Oxaloacetate <=> (S)-Malate. (S)-Malate + NAD+ <=> Oxaloacetate + NADH + H+ (R00342, EC 1.1.1.37). Catalysed by malate dehydrogenase: mdh (CDUR_10300).

## Further reactions
  Phosphoenolpyruvate => Pyruvate. ATP + Pyruvate <=> ADP + Phosphoenolpyruvate (R00200, EC 2.7.1.40). Catalysed by pyruvate kinase: pyk (CDUR_08625).
  Acetyl phosphate => Acetate. Acetyl phosphate + H2O <=> Acetate + Orthophosphate (R00317, EC 3.6.1.7). Catalysed by acylphosphatase: acyP (CDUR_08500).
  (S)-Malate <=> Pyruvate. (S)-Malate + NAD+ <=> Pyruvate + CO2 + NADH + H+ (R00214, EC 1.1.1.38). Catalysed by malate dehydrogenase (oxaloacetate-decarboxylating): CDUR_03765.
  Acetate <=> Acetyl-CoA. Succinyl-CoA + Acetate <=> Acetyl-CoA + Succinate (R10343, EC 2.8.3.18). Catalysed by succinyl-CoA:acetate CoA-transferase: cat1 (CDUR_11360).
  Acetyl-CoA => Malonyl-CoA. ATP + Acetyl-CoA + HCO3- <=> ADP + Orthophosphate + Malonyl-CoA (R00742, EC 6.4.1.2). Catalysed by acetyl-CoA/propionyl-CoA/long-chain acyl-CoA carboxylase, biotin carboxylase, biotin carboxyl carrier protein: accC (CDUR_02785).
  Acetyl-CoA => alpha-Isopropylmalate. alpha-Isopropylmalate + CoA <=> Acetyl-CoA + 3-Methyl-2-oxobutanoic acid + H2O (R01213, EC 2.3.3.13). Catalysed by 2-isopropylmalate synthase: leuA (CDUR_00915).
  (R)-Lactate => Pyruvate. (R)-Lactate + Acceptor <=> Pyruvate + Reduced acceptor (R00297, EC 1.1.99.6). Catalysed by D-lactate dehydrogenase: CDUR_10995.
  Phosphoenolpyruvate => Pyruvate. Nucleoside triphosphate + Pyruvate <=> NDP + Phosphoenolpyruvate (R02320, EC 2.7.1.40). Catalysed by pyruvate kinase: pyk.
  Oxaloacetate <=> Phosphoenolpyruvate. GTP + Oxaloacetate <=> GDP + Phosphoenolpyruvate + CO2 (R00431, EC 4.1.1.32). Catalysed by phosphoenolpyruvate carboxykinase (GTP): pckG (CDUR_12480).
  Oxaloacetate <=> Phosphoenolpyruvate. ITP + Oxaloacetate <=> IDP + Phosphoenolpyruvate + CO2 (R00726, EC 4.1.1.32). Catalysed by phosphoenolpyruvate carboxykinase (GTP): pckG.
  (S)-Malate <=> Fumarate. (S)-Malate <=> Fumarate + H2O (R01082, EC 4.2.1.2). Catalysed by fumarate hydratase, class II: fumC (CDUR_04545).
  (S)-Malate <=> Oxaloacetate. (S)-Malate + FAD <=> Oxaloacetate + FADH2 (R01257, EC 1.1.5.4). Catalysed by malate dehydrogenase (quinone): mqo (CDUR_08135).
  (S)-Lactate => Pyruvate. (S)-Lactate + 2 Ferricytochrome c <=> Pyruvate + 2 Ferrocytochrome c + 2 H+ (R00196, EC 1.1.2.3). Catalysed by L-lactate dehydrogenase (cytochrome): mdlB (CDUR_12925).
  (S)-Lactate <=> Pyruvate. (S)-Lactate + NAD+ <=> Pyruvate + NADH + H+ (R00703, EC 1.1.1.27). Catalysed by L-lactate dehydrogenase: ldhA (CDUR_12665).
  Ethanol <=> Acetaldehyde. Ethanol + NADP+ <=> Acetaldehyde + NADPH + H+ (R00746, EC 1.1.1.2). Catalysed by alcohol dehydrogenase (NADP+): adhA (CDUR_05340).
  Acetaldehyde <=> Acetate. Acetaldehyde + NADP+ + H2O <=> Acetate + NADPH + H+ (R00711, EC 1.2.1.-). Catalysed by aldehyde dehydrogenase: thcA (CDUR_12295).
  Ethanol <=> Acetaldehyde. Ethanol + NAD+ <=> Acetaldehyde + NADH + H+ (R00754, EC 1.1.1.1). Catalysed by alcohol dehydrogenase, propanol-preferring: adh2 (CDUR_12290).
  (R)-S-Lactoylglutathione => (R)-Lactate. (R)-S-Lactoylglutathione + H2O <=> Glutathione + (R)-Lactate (R01736, EC 3.1.2.6). Catalysed by hydroxyacylglutathione hydrolase: CDUR_07300.
  Methylglyoxal => Pyruvate. Methylglyoxal + NAD+ + H2O <=> Pyruvate + NADH + H+ (R00203, EC 1.2.1.22). Catalysed by lactaldehyde dehydrogenase / glycolaldehyde dehydrogenase: aldA (CDUR_02175).
  (S)-Lactaldehyde => (S)-Lactate. (S)-Lactaldehyde + NAD+ + H2O <=> (S)-Lactate + NADH + H+ (R01446, EC 1.2.1.22). Catalysed by lactaldehyde dehydrogenase / glycolaldehyde dehydrogenase: aldA.
  Methylglyoxal => (R)-Lactate. (R)-Lactate <=> Methylglyoxal + H2O (R09796, EC 4.2.1.130). Catalysed by D-lactate dehydratase / protein deglycase: hchA (CDUR_05440).

## Compounds on the reference map, across all species
Pyruvate; Acetyl-CoA; Acetate; Oxaloacetate; Succinate; Formate; Thiamin diphosphate; Phosphoenolpyruvate; Malonyl-CoA; Acetaldehyde; Fumarate; (S)-Malate; (S)-Lactate; Acetyl phosphate; (R)-Lactate; Acetoacetyl-CoA; (S)-Lactaldehyde; Ethanol; Methylglyoxal; (R)-Lactaldehyde; (R)-2-Hydroxybutane-1,2,4-tricarboxylate; (R)-2-Ethylmalate; alpha-Isopropylmalate; Acetylenedicarboxylate; (R)-S-Lactoylglutathione; 2-Hydroxyethylenedicarboxylate; 2-(alpha-Hydroxyethyl)thiamine diphosphate; Acetyl adenylate; 2-Propylmalate; Enzyme N6-(lipoyl)lysine; Enzyme N6-(dihydrolipoyl)lysine; [Dihydrolipoyllysine-residue acetyltransferase] S-acetyldihydrolipoyllysine

## Modules complete in this genome
  Phosphate acetyltransferase-acetate kinase pathway, acetyl-CoA => acetate (M00579)
  CAM (Crassulacean acid metabolism), dark (M00168)
  Pyruvate oxidation, pyruvate => acetyl-CoA (M00307)

## Related pathways
  Glycolysis / Gluconeogenesis; Citrate cycle (TCA cycle); Fatty acid biosynthesis; Alanine, aspartate and glutamate metabolism; Glycine, serine and threonine metabolism; Valine, leucine and isoleucine biosynthesis; Lysine biosynthesis; Glyoxylate and dicarboxylate metabolism; Propanoate metabolism; Butanoate metabolism; Nicotinate and nicotinamide metabolism
